Terpenoid backbone biosynthesis - Allobosea vestrisii
KEGG pathway bves00900
Organism: Allobosea vestrisii (Prokaryotes > Bacteria > Alphaproteobacteria > Allobosea)
Genes are placed on KEGG's reference pathway by orthology. The organism may not use every step.
Class: Metabolism > Metabolism of terpenoids and polyketides

Terpenoids, also known as isoprenoids, are a large class of natural products consisting of isoprene (C5) units. There are two biosynthetic pathways, the mevalonate pathway and the non-mevalonate pathway or the MEP/DOXP pathway, for the terpenoid building blocks: isopentenyl diphosphate (IPP) and dimethylallyl diphosphate (DMAPP). The action of prenyltransferases then generates higher-order building blocks: geranyl diphosphate (GPP), farsenyl diphosphate (FPP), and geranylgeranyl diphosphate (GGPP), which are the precursors of monoterpenoids (C10), sesquiterpenoids (C15), and diterpenoids (C20), respectively. Condensation of these building blocks gives rise to the precursors of sterols (C30) and carotenoids (C40). The MEP/DOXP pathway is absent in higher animals and fungi, but in green plants the MEP/DOXP and mevalonate pathways co-exist in separate cellular compartments. The MEP/DOXP pathway, operating in the plastids, is responsible for the formation of essential oil monoterpenes and linalyl acetate, some sesquiterpenes, diterpenes, and carotenoids and phytol. The mevalonate pathway, operating in the cytosol, gives rise to triterpenes, sterols, and most sesquiterpenes.

C5 isoprenoid biosynthesis, non-mevalonate pathway (module M00096, partly present)
1) D-Glyceraldehyde 3-phosphate + Pyruvate <=> 1-Deoxy-D-xylulose 5-phosphate. Pyruvate + D-Glyceraldehyde 3-phosphate <=> 1-Deoxy-D-xylulose 5-phosphate + CO2 (R05636, EC 2.2.1.7). Catalysed by 1-deoxy-D-xylulose-5-phosphate synthase: dxs (QO058_24435).
2) 1-Deoxy-D-xylulose 5-phosphate => 2-C-Methyl-D-erythritol 4-phosphate. 2-C-Methyl-D-erythritol 4-phosphate + NADP+ <=> 1-Deoxy-D-xylulose 5-phosphate + NADPH + H+ (R05688, EC 1.1.1.267). Catalysed by 1-deoxy-D-xylulose-5-phosphate reductoisomerase: dxr (QO058_01935).
3) 2-C-Methyl-D-erythritol 4-phosphate => 4-(Cytidine 5'-diphospho)-2-C-methyl-D-erythritol. 2-C-Methyl-D-erythritol 4-phosphate + CTP <=> 4-(Cytidine 5'-diphospho)-2-C-methyl-D-erythritol + Diphosphate (R05633, EC 2.7.7.60). Catalysed by 2-C-methyl-D-erythritol 4-phosphate cytidylyltransferase / 2-C-methyl-D-erythritol 2,4-cyclodiphosphate synthase: QO058_00975.
4) 4-(Cytidine 5'-diphospho)-2-C-methyl-D-erythritol => 2-Phospho-4-(cytidine 5'-diphospho)-2-C-methyl-D-erythritol. 4-(Cytidine 5'-diphospho)-2-C-methyl-D-erythritol + ATP <=> 2-Phospho-4-(cytidine 5'-diphospho)-2-C-methyl-D-erythritol + ADP (R05634, EC 2.7.1.148). Catalysed by 4-diphosphocytidyl-2-C-methyl-D-erythritol kinase: QO058_23140.
5) 2-Phospho-4-(cytidine 5'-diphospho)-2-C-methyl-D-erythritol => 2-C-Methyl-D-erythritol 2,4-cyclodiphosphate. 2-Phospho-4-(cytidine 5'-diphospho)-2-C-methyl-D-erythritol <=> 2-C-Methyl-D-erythritol 2,4-cyclodiphosphate + CMP (R05637, EC 4.6.1.12). Catalysed by 2-C-methyl-D-erythritol 4-phosphate cytidylyltransferase / 2-C-methyl-D-erythritol 2,4-cyclodiphosphate synthase: QO058_00975.
6) 2-C-Methyl-D-erythritol 2,4-cyclodiphosphate => 1-Hydroxy-2-methyl-2-butenyl 4-diphosphate. 2-C-Methyl-D-erythritol 2,4-cyclodiphosphate + 2 Reduced ferredoxin <=> 1-Hydroxy-2-methyl-2-butenyl 4-diphosphate + H2O + 2 Oxidized ferredoxin (R08689, EC 1.17.7.1). Catalysed by (E)-4-hydroxy-3-methylbut-2-enyl-diphosphate synthase: ispG (QO058_13320). Alternatively: 1-Hydroxy-2-methyl-2-butenyl 4-diphosphate + H2O + Oxidized flavodoxin <=> 2-C-Methyl-D-erythritol 2,4-cyclodiphosphate + Reduced flavodoxin (R10859, EC 1.17.7.3). Catalysed by (E)-4-hydroxy-3-methylbut-2-enyl-diphosphate synthase: ispG.
7) 1-Hydroxy-2-methyl-2-butenyl 4-diphosphate => Isopentenyl diphosphate. 1-Hydroxy-2-methyl-2-butenyl 4-diphosphate + 2 Reduced ferredoxin + 2 H+ <=> Isopentenyl diphosphate + 2 Oxidized ferredoxin + H2O (R05884, EC 1.17.7.4). Catalysed by 4-hydroxy-3-methylbut-2-en-1-yl diphosphate reductase: ispH (QO058_22870).
8) Isopentenyl diphosphate <=> Dimethylallyl diphosphate. Reaction R01123. No gene is listed for this step.

C10-C20 isoprenoid biosynthesis, bacteria (module M00364, partly present)
1) Dimethylallyl diphosphate + Isopentenyl diphosphate => Geranyl diphosphate. Dimethylallyl diphosphate + Isopentenyl diphosphate <=> Diphosphate + Geranyl diphosphate (R01658, EC 2.5.1.1). Catalysed by farnesyl diphosphate synthase: QO058_13310.
2) Geranyl diphosphate + Isopentenyl diphosphate => trans,trans-Farnesyl diphosphate. Geranyl diphosphate + Isopentenyl diphosphate <=> Diphosphate + trans,trans-Farnesyl diphosphate (R02003, EC 2.5.1.10). Catalysed by farnesyl diphosphate synthase: QO058_13310.
3) trans,trans-Farnesyl diphosphate + Isopentenyl diphosphate => Geranylgeranyl diphosphate. Reaction R02061. No gene is listed for this step.

Further reactions
  Acetyl-CoA <=> Acetoacetyl-CoA. 2 Acetyl-CoA <=> CoA + Acetoacetyl-CoA (R00238, EC 2.3.1.9). Catalysed by acetyl-CoA C-acetyltransferase: QO058_08035, QO058_08525, QO058_13280, QO058_22605, bktB (QO058_27730).
  (S)-3-Hydroxy-3-methylglutaryl-CoA <=> (R)-Mevalonate. (R)-Mevalonate + CoA + 2 NAD+ <=> (S)-3-Hydroxy-3-methylglutaryl-CoA + 2 NADH + 2 H+ (R02081, EC 1.1.1.88). Catalysed by hydroxymethylglutaryl-CoA reductase: QO058_01290.
  trans-Anhydromevalonate 5-phosphate => Isopentenyl phosphate. trans-Anhydromevalonate 5-phosphate <=> Isopentenyl phosphate + CO2 (R12895, EC 4.1.1.126). Catalysed by flavin prenyltransferase: QO058_30910.
  1-Hydroxy-2-methyl-2-butenyl 4-diphosphate => Dimethylallyl diphosphate. Dimethylallyl diphosphate + 2 Oxidized ferredoxin + H2O <=> 1-Hydroxy-2-methyl-2-butenyl 4-diphosphate + 2 Reduced ferredoxin + 2 H+ (R08210, EC 1.17.7.4). Catalysed by 4-hydroxy-3-methylbut-2-en-1-yl diphosphate reductase: ispH.
  trans,trans-Farnesyl diphosphate => di-trans,poly-cis-Undecaprenyl diphosphate. trans,trans-Farnesyl diphosphate + 8 Isopentenyl diphosphate <=> di-trans,poly-cis-Undecaprenyl diphosphate + 8 Diphosphate (R06447, EC 2.5.1.31). Catalysed by undecaprenyl diphosphate synthase: QO058_01945.
  trans,trans-Farnesyl diphosphate => all-trans-Octaprenyl diphosphate. trans,trans-Farnesyl diphosphate + 5 Isopentenyl diphosphate <=> all-trans-Octaprenyl diphosphate + 5 Diphosphate (R09248, EC 2.5.1.90). Catalysed by octaprenyl-diphosphate synthase: QO058_23155.
